Mycoplasma sp. OR1901

Carbohydrate-active enzymes of this genome, by CAZy family (locus or protein name [GenBank protein]).
Taxonomy ID: 2742195
Lineage: cellular organisms; Bacteria; Bacillati; Mycoplasmatota; Mollicutes; Mycoplasmatales; Mycoplasmataceae; Mycoplasma; unclassified Mycoplasma
Glycoside Hydrolases (GH) in 10 proteins; Carbohydrate Esterases (CE) in 1 proteins; Carbohydrate-Binding Modules (CBM) in 3 proteins

GH2+CBM71+CBM71 (1): HTZ87_01540 [QKT05380.1]
GH13 (3): HTZ87_03140 [QKT05678.1]; HTZ87_03245 [QKT05698.1]; HTZ87_03180 [QKT05686.1]
GH20 (1): HTZ87_01710 [QKT05413.1]
GH65 (1): HTZ87_03250 [QKT05699.1]
GH84 (1): HTZ87_01535 [QKT05379.1]
GH84+CBM32 (1): HTZ87_01620 [QKT05395.1]
GH95 (1): HTZ87_01705 [QKT05412.1]
CE9 (1): HTZ87_00685 (NagA) [QKT05224.1]
CBM48+GH13 (1): HTZ87_03240 [QKT05697.1]